Isopentenyl diphosphate biosynthesis via DXP pathway in Anoxybacillus flavithermus

Class: Isoprenoid biosynthesis. Proteins placed by automatic annotation (unreviewed entries).

Sub-pathway: isopentenyl diphosphate from 1-deoxy-D-xylulose 5-phosphate
Step 1 of 6: 1-deoxy-D-xylulose-5-phosphate reductoisomerase (EC 1.1.1.267). Genes: dxr (TAF16_2812, A0A178T3P4)
  2-C-methyl-D-erythritol 4-phosphate + NADP(+) = 1-deoxy-D-xylulose 5-phosphate + NADPH + H(+) [RHEA:13717]
Step 2 of 6: 2-C-methyl-D-erythritol 4-phosphate cytidylyltransferase (EC 2.7.7.60). Genes: ispD (TAF16_0509, A0A178TK23)
  2-C-methyl-D-erythritol 4-phosphate + CTP + H(+) = 4-CDP-2-C-methyl-D-erythritol + diphosphate [RHEA:13429]
Step 3 of 6: 4-(cytidine 5'-diphospho)-2-C-methyl-D-erythritol kinase (EC 2.7.1.148). Genes: ispE (TAF16_0139, A0A178TMN4)
  4-CDP-2-C-methyl-D-erythritol + ATP = 4-CDP-2-C-methyl-D-erythritol 2-phosphate + ADP + H(+) [RHEA:18437]
Step 4 of 6: 2-C-methyl-D-erythritol 2,4-cyclodiphosphate synthase (EC 4.6.1.12). Genes: ispF (TAF16_0510, A0A178TL07)
  4-CDP-2-C-methyl-D-erythritol 2-phosphate = 2-C-methyl-D-erythritol 2,4-cyclic diphosphate + CMP [RHEA:23864]
Step 5 of 6: (E)-4-hydroxy-3-methylbut-2-enyl-diphosphate synthase (flavodoxin) (EC 1.17.7.3). Genes: ispG (TAF16_1118, A0A178T9S2)
  (2E)-4-hydroxy-3-methylbut-2-enyl diphosphate + oxidized [flavodoxin] + H2O + 2 H(+) = 2-C-methyl-D-erythritol 2,4-cyclic diphosphate + reduced [flavodoxin] [RHEA:43604]
Step 6 of 6: 4-hydroxy-3-methylbut-2-enyl diphosphate reductase (EC 1.17.7.4). Genes: ispH (TAF16_1129, A0A178T9F3)
  dimethylallyl diphosphate + 2 oxidized [2Fe-2S]-[ferredoxin] + H2O = (2E)-4-hydroxy-3-methylbut-2-enyl diphosphate + 2 reduced [2Fe-2S]-[ferredoxin] + 2 H(+) [RHEA:24825]
  isopentenyl diphosphate + 2 oxidized [2Fe-2S]-[ferredoxin] + H2O = (2E)-4-hydroxy-3-methylbut-2-enyl diphosphate + 2 reduced [2Fe-2S]-[ferredoxin] + 2 H(+) [RHEA:24488]
